Protein homeostasis > proteolysis > serine-type peptidase activities > S49-class plastidial protease (SppA)
Tripterygium wilfordii, MapMan bin assignment (PLAZA 5.0)

Identifier: 19.4.2.5
Parent bin: Protein homeostasis > proteolysis > serine-type peptidase activities

Genes assigned to this bin (1):
- TWI81G0217
